KBase model GCF_000830985.1: Oxidative Phosphorylation
Organism: Marinobacter similis
7 reactions and 10 genes.
The model file names no subsystems; reactions are grouped by the subsystem or pathway that their identifiers have in BiGG, VMH, KEGG or MetaCyc, so a group may be only a fragment of its pathway.

1. succinate dehyrdogenase (rxn10126_c0)
   FADH2 + Ubiquinone-8 → FAD + H+ + Ubiquinol-8  (cytosol)
   Genes: AU14_RS02775 or AU14_RS02780

2. NAD(P) transhydrogenase (rxn10125_c0), EC 1.6.1.1
   NADH [cytosol] + NADP [cytosol] + 2 H+ [extracellular space] ⇌ NAD [cytosol] + NADPH [cytosol] + 2 H+ [cytosol]
   Genes: AU14_RS17355 or AU14_RS14395

3. lactate oxidation (rxn08792_c0), EC 1.1.2.3
   L-Lactate + Ubiquinone-8 → Pyruvate + Ubiquinol-8  (cytosol)
   Genes: AU14_RS05415

4. Nitrate reductase (Ubiquinol-8) (rxn10120_c0), EC 1.7.99.4
   2 H+ [cytosol] + Nitrate [cytosol] + Ubiquinol-8 [cytosol] → H2O [cytosol] + 2 H+ [extracellular space] + Nitrite [cytosol] + Ubiquinone-8 [cytosol]
   Genes: AU14_RS14710 and AU14_RS14700

5. Nitrate reductase (Menaquinol-8) (rxn10121_c0)
   2 H+ [cytosol] + Nitrate [cytosol] + Menaquinol 8 [cytosol] ⇌ H2O [cytosol] + 2 H+ [extracellular space] + Nitrite [cytosol] + Menaquinone 8 [cytosol]
   Genes: AU14_RS07230 or (AU14_RS14710 and AU14_RS14700)

6. L-Lactate dehydrogenase (menaquinone) (rxn08793_c0), EC 1.1.2.3
   L-Lactate + Menaquinone 8 → Pyruvate + Menaquinol 8  (cytosol)
   Genes: AU14_RS05415

7. cytochrome oxidase bd (menaquinol-8: 2 protons) (rxn10806_c0)
   0.5 O2 [cytosol] + 2 H+ [cytosol] + Menaquinol 8 [cytosol] → H2O [cytosol] + 2 H+ [extracellular space] + Menaquinone 8 [cytosol]
   Genes: AU14_RS08365 or AU14_RS01770